One subsystem of EMBL GEMs Marinobacter mobilis CGMCC 1 7059, a genome-scale metabolic model of Marinobacter mobilis CGMCC 1 7059: 48 reactions and 49 genes.
The model file names no subsystems; reactions are grouped by the subsystem or pathway that their identifiers have in BiGG, VMH, KEGG or MetaCyc, so a group may be only a fragment of its pathway.

1. Arabinose-5-phosphate isomerase, EC 5.3.1.13
   D-Ribulose 5-phosphate <=> D-Arabinose 5-phosphate  (cytosol)
   Genes: WP_091811767.1

2. N-acetylmuramate 6-phosphate hydrolase, EC 4.2.1.126
   N-acetylmuramate 6-phosphate + H2O => N-Acetyl-D-glucosamine 6-phosphate + D-Lactate  (cytosol)

3. N-acetylglucosamine-6-phosphate deacetylase, EC 3.5.1.25
   N-Acetyl-D-glucosamine 6-phosphate + H2O => Acetate + D-Glucosamine 6-phosphate  (cytosol)

4. Alcohol dehydrogenase (methanol), EC 1.1.1.244
   Methanol + NAD+ <=> Formaldehyde + H+ + NADH  (cytosol)
   Genes: WP_091815219.1

5. Alcohol dehydrogenase (glycerol), EC 1.1.1.72
   D-Glyceraldehyde + H+ + NADH <=> Glycerol + NAD+  (cytosol)
   Genes: WP_091811939.1 or WP_091813955.1

6. Glycerol kinase, EC 2.7.1.30
   ATP + Glycerol => ADP + Glycerol 3-phosphate + H+  (cytosol)
   Genes: WP_091814707.1

7. Glycerol-3-phosphate dehydrogenase (NADP), EC 1.1.1.94
   Glycerol 3-phosphate + NADP+ <=> Dihydroxyacetone phosphate + H+ + NADPH  (cytosol)
   Genes: WP_091812190.1

8. Alcohol dehydrogenase (butanol), EC 1.1.1, 1.1.1.-
   NAD+ + Butanol <=> Butanal + H+ + NADH  (cytosol)
   Genes: WP_091813955.1 or WP_091815219.1

9. Aldehyde dehydrogenase (butanal, NAD)
   Butanal + H2O + NAD+ => Butyrate (n-C4:0) + 2 H+ + NADH  (cytosol)
   Genes: WP_091812458.1

10. Aldehyde dehydrogenase (propanal, NADP)
   H2O + NADP+ + Propanal => 2 H+ + NADPH + Propionate (n-C3:0)  (cytosol)
   Genes: WP_091815166.1

11. Acetate-CoA ligase (ADP-forming), EC 6.2.1.13
   ATP + CoA + Propionate (n-C3:0) => ADP + Phosphate + Propanoyl-CoA  (cytosol)
   Genes: WP_091814512.1

12. 2-methylcitrate synthase, EC 2.3.3.5
   H2O + Oxaloacetate + Propanoyl-CoA => 2-Methylcitrate + CoA + H+  (cytosol)
   Genes: WP_091812050.1

13. 2-methylcitrate dehydratase, EC 4.2.1.79
   2-Methylcitrate => Cis-2-Methylaconitate + H2O  (cytosol)

14. 2-methylisocitrate dehydratase, EC 4.2.1.99
   Cis-2-Methylaconitate + H2O <=> Methylisocitrate  (cytosol)
   Genes: WP_091812051.1 or WP_091814118.1

15. Methylisocitrate lyase, EC 4.1.3.30
   Methylisocitrate <=> Pyruvate + Succinate  (cytosol)
   Genes: WP_091812247.1

16. 3-oxoacid CoA-transferase (Succinyl-CoA: 3-methylbutanoate)
   Succinyl-CoA + 3-Methylbutanoic acid <=> Succinate + Isovaleryl-CoA  (cytosol)
   Genes: WP_091814731.1

17. 4-methyl-2-oxopentaoate dehydrogenase (ferredoxin)
   4-Methyl-2-oxopentanoate + CoA + Ferredoxin (oxidized form 4:2) <=> CO2 + H+ + Isovaleryl-CoA + Ferredoxin (reduced form 4:2)  (cytosol)

18. 3-methyl-2-oxopentanoate dehydrogenase (ferredoxin)
   (S)-3-Methyl-2-oxopentanoate + CoA + Ferredoxin (oxidized form 4:2) <=> CO2 + H+ + 2-Methylbutanoyl-CoA + Ferredoxin (reduced form 4:2)  (cytosol)

19. Phosphate acetyltransferase, EC 2.3.1.8
   Phosphate + Propanoyl-CoA => CoA + Propanoyl phosphate  (cytosol)
   Genes: WP_091816091.1

20. Propionate kinase, EC 2.7.2.15
   ADP + Propanoyl phosphate <=> ATP + Propionate (n-C3:0)  (cytosol)
   Genes: WP_091816087.1

21. L-fucose isomerase, EC 5.3.1.3
   D Arabinose <=> D-Ribulose  (cytosol)
   Genes: WP_091814271.1

22. 3,5-cyclic-nucleotide phosphodiesterase
   H2O + Cyclic diguanosine monophosphate => H+ + 5-Phosphoguanylyl(3->5)guanosine  (cytosol)
   Genes: WP_091810927.1 or WP_091812610.1 or WP_091813829.1 or WP_091814077.1 or WP_091814524.1 or WP_091814800.1 or WP_091814861.1 or WP_091816084.1 or WP_091816568.1

23. Beta-fructofuranosidase, EC 3.2.1.26
   H2O + Sucrose 6-phosphate => D-Fructose + D-Glucose 6-phosphate  (cytosol)

24. Hexokinase (D-fructose:ATP), EC 2.7.1.4
   ATP + D-Fructose => ADP + D-Fructose 6-phosphate + H+  (cytosol)
   Genes: WP_091815918.1

25. Mannose-6-phosphate isomerase, EC 5.3.1.8
   D-Mannose 6-phosphate <=> D-Fructose 6-phosphate  (cytosol)
   Genes: WP_091815403.1

26. Xylose isomerase, EC 5.3.1.5
   D-Glucose <=> D-Fructose  (cytosol)

27. Phosphoglucomutase, EC 5.4.2.5
   D-Glucose 1-phosphate <=> D-Glucose 6-phosphate  (cytosol)
   Genes: WP_091812878.1

28. Hydroxypyruvate isomerase, EC 5.3.1.22
   Hydroxypyruvate <=> 2-Hydroxy-3-oxopropanoate  (cytosol)
   Genes: WP_091817399.1

29. Tartronate semialdehyde reductase, EC 1.1.1.60
   2-Hydroxy-3-oxopropanoate + H+ + NADH <=> (R)-Glycerate + NAD+  (cytosol)
   Genes: WP_091817396.1

30. Hydroxypyruvate reductase (NADH), EC 1.1.1.81
   H+ + Hydroxypyruvate + NADH => (R)-Glycerate + NAD+  (cytosol)
   Genes: WP_091811319.1

31. Lactaldehyde dehydrogenase, EC 1.2.1.22
   H2O + L-Lactaldehyde + NAD+ => 2 H+ + L-Lactate + NADH  (cytosol)
   Genes: WP_091812458.1

32. Lacaldehyde reductase (S-propane-1,2-diol forming), EC 1.1.1.77
   H+ + L-Lactaldehyde + NADH <=> (S)-Propane-1,2-diol + NAD+  (cytosol)
   Genes: WP_091817707.1

33. Malate decarboxylating oxidoreductase (decarboxylating), EC 1.1.1.83
   D-Malate + NAD+ => CO2 + NADH + Pyruvate  (cytosol)
   Genes: WP_091814490.1

34. 2-oxopent-4-enoate hydratase, EC 4.2.1.80
   H2O + 2-Oxopent-4-enoate => 4-Hydroxy-2-oxopentanoate  (cytosol)
   Genes: WP_091812905.1 or WP_091812912.1 or WP_091816997.1

35. 4-hydroxy-2-oxopentanoate aldolase, EC 4.1.3.39
   4-Hydroxy-2-oxopentanoate => Acetaldehyde + Pyruvate  (cytosol)
   Genes: WP_091812907.1

36. Aldehyde dehydrogenase (acetaldehyde, NAD), EC 1.2.1.5
   Acetaldehyde + H2O + NAD+ => Acetate + 2 H+ + NADH  (cytosol)
   Genes: WP_091812458.1 or WP_091815166.1

37. Aldehyde dehydrogenase (acetaldehyde, NADP), EC 1.2.1.5
   Acetaldehyde + H2O + NADP+ => Acetate + 2 H+ + NADPH  (cytosol)
   Genes: WP_091815166.1

38. Phosphoglycolate phosphatase, EC 3.1.3.18
   2-Phosphoglycolate + H2O => Glycolate + Phosphate  (cytosol)
   Genes: WP_091811054.1 or WP_091811277.1

39. Glycolate oxidase
   Glycolate + Ubiquinone-8 => Glyoxylate + Ubiquinol-8  (cytosol)
   Genes: (WP_091811190.1 and WP_091811191.1) or (WP_091811190.1 and WP_091811191.1 and WP_091811192.1)

40. Glycolate oxidase
   Glycolate + Menaquinone 8 => Glyoxylate + Menaquinol 8  (cytosol)
   Genes: (WP_091811190.1 and WP_091811191.1) or (WP_091811190.1 and WP_091811191.1 and WP_091811192.1)

41. Glycolate oxidase
   2-Demethylmenaquinone 8 + Glycolate => 2-Demethylmenaquinol 8 + Glyoxylate  (cytosol)
   Genes: (WP_091811190.1 and WP_091811191.1) or (WP_091811190.1 and WP_091811191.1 and WP_091811192.1)

42. Phosphomannomutase, EC 5.4.2.8
   D-Mannose 1-phosphate <=> D-Mannose 6-phosphate  (cytosol)
   Genes: WP_091811018.1 or WP_091812878.1

43. Phosphopentomutase, EC 5.4.2, 5.4.2.2, 5.4.2.7
   Alpha-D-Ribose 1-phosphate <=> Alpha-D-Ribose 5-phosphate  (cytosol)
   Genes: WP_091812878.1

44. Ribokinase, EC 2.7.1.15
   ATP + D-Ribose => ADP + H+ + Alpha-D-Ribose 5-phosphate  (cytosol)

45. Trehalose-phosphatase, EC 3.1.3.12
   H2O + Alpha,alpha'-Trehalose 6-phosphate => Phosphate + Trehalose  (cytosol)
   Genes: WP_091816087.1

46. Maltose trehalose isomerase, EC 5.4.99.16
   Trehalose <=> Maltose  (cytosol)
   Genes: WP_091817730.1

47. Alpha,alpha-trehalase, EC 3.2.1.28
   H2O + Trehalose => 2 D-Glucose  (cytosol)

48. UDPglucose 4-epimerase, EC 5.1.3.2
   UDPglucose <=> UDPgalactose  (cytosol)
   Genes: WP_091811803.1 or WP_091812019.1 or WP_091812080.1 or WP_091817059.1

Genes: WP_091811767.1, WP_091814512.1, WP_091815219.1, WP_091811939.1, WP_091813955.1, WP_091812458.1, WP_091815166.1, WP_091814271.1, WP_091810927.1, WP_091812610.1, WP_091813829.1, WP_091814077.1, WP_091814524.1, WP_091814800.1, WP_091814861.1, WP_091816084.1, WP_091816568.1, WP_091812190.1, WP_091811190.1, WP_091811191.1, WP_091811192.1, WP_091814707.1, WP_091815918.1, WP_091812907.1, WP_091817399.1, WP_091811319.1, WP_091817707.1, WP_091814490.1, WP_091815403.1, WP_091812247.1, WP_091812050.1, WP_091812051.1, WP_091814118.1, WP_091817730.1, WP_091814731.1, WP_091812905.1, WP_091812912.1, WP_091816997.1, WP_091811054.1, WP_091811277.1, WP_091812878.1, WP_091811018.1, WP_091816087.1, WP_091816091.1, WP_091817396.1, WP_091811803.1, WP_091812019.1, WP_091812080.1, WP_091817059.1

Subsystem: Alternate Carbon Metabolism